L-arginine biosynthesis in Vibrio vulnificus CMCP6

Class: Amino-acid biosynthesis. Proteins placed by automatic annotation (unreviewed entries).

Other members. Genes: VV2_1381 (A0A3Q0L0E7)
